Carbohydrates and related molecules in Sphingomonas pruni NBRC 15498
Subsystem of EMBL GEMs Sphingomonas pruni NBRC 15498, a genome-scale metabolic model of Sphingomonas pruni NBRC 15498. It holds 8 reactions and 6 genes.
The model file names no subsystems; reactions are grouped by the subsystem or pathway that their identifiers have in BiGG, VMH, KEGG or MetaCyc, so a group may be only a fragment of its pathway.

1. Aldehyde dehydrogenase  propanal  NAD
   H2O + NAD+ + Propanal → 2 H+ + NADH + Propionate (n-C3:0)  (cytosol)
   Genes: WP_084250932.1

2. Aldehyde dehydrogenase  aminoacetaldehyde  NAD
   H2O + NAD+ + Aminoacetaldehyde → Glycine + H+ + NADH  (cytosol)
   Genes: WP_084250932.1

3. Aldehyde dehydrogenase  hexanal  NAD, EC 1.2.1.3, 1.2.1.36, 1.2.1.48
   H2O + NAD+ + Hexanal → 2 H+ + Hexanoate (n-C6:0) + NADH  (cytosol)
   Genes: WP_084250932.1

4. Arabinose reductase, EC 1.1.1.2, 1.1.1.21
   L-Arabinose + H+ + NADPH ⇌ NADP+ + L Arabinitol  (cytosol)
   Genes: WP_066583820.1

5. FORAMD, EC 3.5.1.49
   H2O + Formamide → Formate + Ammonium  (cytosol)
   Genes: WP_084251147.1

6. Alpha N arabinofuranosidase
   3 H2O + Alpha L Arabinan → 3 L-Arabinose  (extracellular space)
   Genes: WP_066585738.1

7. Maltodextrin glucosidase  dextrin
   2 H2O + Dextrin → 2 D-Glucose  (cytosol)
   Genes: WP_084251107.1

8. B phosphoglucomutase, EC 5.4.2.6
   Beta D glucose 6 phosphate ⇌ Beta D Glucose 1 phosphate  (cytosol)
   Genes: WP_066590406.1

Genes: WP_084250932.1, WP_066583820.1, WP_084251147.1, WP_066585738.1, WP_084251107.1, WP_066590406.1